A KEGG organism pathway
Organism: Pseudomonas mucidolens (Prokaryotes > Bacteria > other Gammaproteobacteria > Pseudomonas)
Projected from a reference pathway through KEGG orthologs, so not all of it need apply to this organism.

## Reaction sequence 1
Step 1: GTP => 2,5-Diamino-6-(5-phospho-D-ribosylamino)pyrimidin-4(3H)-one. GTP + 4 H2O <=> Formate + 2,5-Diamino-6-(5-phospho-D-ribosylamino)pyrimidin-4(3H)-one + 2 Orthophosphate (R00425, EC 3.5.4.25). Catalysed by GTP cyclohydrolase II: ribA (NCTC8068_04720); 3,4-dihydroxy 2-butanone 4-phosphate synthase / GTP cyclohydrolase II: ribBA_1 (NCTC8068_02168), ribBA_2 (NCTC8068_04725).
Step 2: 2,5-Diamino-6-(5-phospho-D-ribosylamino)pyrimidin-4(3H)-one => 5-Amino-6-(5'-phosphoribosylamino)uracil. 2,5-Diamino-6-(5-phospho-D-ribosylamino)pyrimidin-4(3H)-one + H2O <=> 5-Amino-6-(5'-phosphoribosylamino)uracil + Ammonia (R03459, EC 3.5.4.26). Catalysed by diaminohydroxyphosphoribosylaminopyrimidine deaminase / 5-amino-6-(5-phosphoribosylamino)uracil reductase: ribD (NCTC8068_04727).
Step 3: 5-Amino-6-(5'-phosphoribosylamino)uracil => 5-Amino-6-(5'-phospho-D-ribitylamino)uracil. 5-Amino-6-(5'-phospho-D-ribitylamino)uracil + NADP+ <=> 5-Amino-6-(5'-phosphoribosylamino)uracil + NADPH + H+ (R03458, EC 1.1.1.193). Catalysed by diaminohydroxyphosphoribosylaminopyrimidine deaminase / 5-amino-6-(5-phosphoribosylamino)uracil reductase: ribD.
Step 4: 5-Amino-6-(5'-phospho-D-ribitylamino)uracil => 5-Amino-6-(1-D-ribitylamino)uracil. 5-Amino-6-(5'-phospho-D-ribitylamino)uracil + H2O <=> 5-Amino-6-(1-D-ribitylamino)uracil + Orthophosphate (R07280, EC 3.1.3.104). Catalysed by FMN hydrolase / 5-amino-6-(5-phospho-D-ribitylamino)uracil phosphatase: yjjG (NCTC8068_05227).
Step 5: New starting compound: D-Ribulose 5-phosphate => L-3,4-Dihydroxybutan-2-one 4-phosphate. D-Ribulose 5-phosphate <=> L-3,4-Dihydroxybutan-2-one 4-phosphate + Formate (R07281, EC 4.1.99.12). Catalysed by 3,4-dihydroxy 2-butanone 4-phosphate synthase / GTP cyclohydrolase II: ribBA_1, ribBA_2.
Step 6: 5-Amino-6-(1-D-ribitylamino)uracil + L-3,4-Dihydroxybutan-2-one 4-phosphate => 6,7-Dimethyl-8-(D-ribityl)lumazine. 5-Amino-6-(1-D-ribitylamino)uracil + L-3,4-Dihydroxybutan-2-one 4-phosphate <=> 6,7-Dimethyl-8-(D-ribityl)lumazine + 2 H2O + Orthophosphate (R04457, EC 2.5.1.78). Catalysed by 6,7-dimethyl-8-ribityllumazine synthase: ribH_1 (NCTC8068_03947), ribH_2 (NCTC8068_04724).
Step 7: 6,7-Dimethyl-8-(D-ribityl)lumazine => Riboflavin. 2 6,7-Dimethyl-8-(D-ribityl)lumazine <=> Riboflavin + 5-Amino-6-(1-D-ribitylamino)uracil (R00066, EC 2.5.1.9). Catalysed by riboflavin synthase: ribE (NCTC8068_04726).
Step 8: Riboflavin => FMN. ATP + Riboflavin <=> ADP + FMN (R00549, EC 2.7.1.26). Catalysed by riboflavin kinase / FMN adenylyltransferase: ribF (NCTC8068_04534).
Step 9: FMN => FAD. ATP + FMN <=> Diphosphate + FAD (R00161, EC 2.7.7.2). Catalysed by riboflavin kinase / FMN adenylyltransferase: ribF.

## Further reactions
* FMN => Riboflavin. FMN + H2O <=> Riboflavin + Orthophosphate (R00548, EC 3.1.3.102). Catalysed by FMN hydrolase / 5-amino-6-(5-phospho-D-ribitylamino)uracil phosphatase: yjjG.
* Reduced FMN => Dimethylbenzimidazole. Reduced FMN + Oxygen <=> Dimethylbenzimidazole + D-Erythrose 4-phosphate + H2O (R09083, EC 1.13.11.79). Catalysed by 5,6-dimethylbenzimidazole synthase: bluB (NCTC8068_03847).
* Dimethylallyl phosphate + Reduced FMN => Prenylated FMNH2. Dimethylallyl phosphate + Reduced FMN <=> Prenylated FMNH2 + Orthophosphate (R11225, EC 2.5.1.129). Catalysed by flavin prenyltransferase: NCTC8068_04658.
* FMN => Reduced FMN. Reduced FMN + NADP+ <=> FMN + NADPH + H+ (R05706, EC 1.5.1.38). Catalysed by FMN reductase: ssuE (NCTC8068_05151).
* Dimethylallyl diphosphate => Dimethylallyl phosphate. Dimethylallyl diphosphate + H2O <=> Dimethylallyl phosphate + Orthophosphate (R12896, EC 3.6.1.-). Catalysed by ADP-ribose diphosphatase: nudF (NCTC8068_00495).

This pathway is Riboflavin metabolism - Pseudomonas mucidolens.
KEGG pathway pmud00740
Class: Metabolism > Metabolism of cofactors and vitamins

## Modules complete in this genome
* Riboflavin biosynthesis, plants and bacteria, GTP => riboflavin/FMN/FAD (M00125)
